Biotin biosynthesis in Sphaerotilus natans subsp. natans DSM 6575

Class: Cofactor biosynthesis. Proteins placed by automatic annotation (unreviewed entries).

Sub-pathway: 7,8-diaminononanoate from 8-amino-7-oxononanoate (SAM route)
Step 1 of 1: adenosylmethionine--8-amino-7-oxononanoate transaminase (EC 2.6.1.62). Genes: bioA (X805_38530, A0A059KHK3)
  (8S)-8-amino-7-oxononanoate + S-adenosyl-L-methionine = S-adenosyl-4-methylsulfanyl-2-oxobutanoate + (7R,8S)-7,8-diammoniononanoate [RHEA:16861]

Sub-pathway: biotin from 7,8-diaminononanoate
Step 1 of 2: dethiobiotin synthase (EC 6.3.3.3). Genes: bioD (X805_38540, A0A059KH99)
  (7R,8S)-7,8-diammoniononanoate + CO2 + ATP = (4R,5S)-dethiobiotin + ADP + phosphate + 3 H(+) [RHEA:15805]
Step 2 of 2: biotin synthase (EC 2.8.1.6). Genes: bioB (X805_38550, A0A059KGU3)
  (4R,5S)-dethiobiotin + (sulfur carrier)-SH + 2 reduced [2Fe-2S]-[ferredoxin] + 2 S-adenosyl-L-methionine = (sulfur carrier)-H + biotin + 2 5'-deoxyadenosine + 2 L-methionine + 2 oxidized [2Fe-2S]-[ferredoxin] [RHEA:22060]

Not placed at a step:
Member: 8-amino-7-oxononanoate synthase (EC 2.3.1.47). Genes: bioF (X805_25540, A0A059KK74)
  6-carboxyhexanoyl-[ACP] + L-alanine + H(+) = (8S)-8-amino-7-oxononanoate + holo-[ACP] + CO2 [RHEA:42288]
